Pathway: Inositol phosphate metabolism - Aneurinibacillus uraniidurans
KEGG pathway aud00562
Organism: Aneurinibacillus uraniidurans (Prokaryotes > Bacteria > Bacilli > Aneurinibacillus)
Derived from the reference map by orthology, which does not show that the pathway is active here.
Only part of this genome's gene assignments is listed here.
Class: Metabolism > Carbohydrate metabolism

## Reactions
- Glycerone phosphate => D-Glyceraldehyde 3-phosphate. D-Glyceraldehyde 3-phosphate <=> Glycerone phosphate (R01015, EC 5.3.1.1). Catalysed by triosephosphate isomerase (TIM): tpiA (PO771_02025).
